N(7)-methylguanine-tRNA biosynthesis in Bradyrhizobium archetypum

Class: tRNA modification. Proteins placed by automatic annotation (unreviewed entries).

Member: tRNA (guanine(46)-N(7))-methyltransferase (EC 2.1.1.33). Genes: trmB (HCN50_26625, A0A7Y4H9C1)
  guanosine(46) in tRNA + S-adenosyl-L-methionine = N(7)-methylguanosine(46) in tRNA + S-adenosyl-L-homocysteine [RHEA:42708]
